dolichyl-diphosphooligosaccharide biosynthesis

Organism: Drosophila melanogaster
Source: FlyCyc (gene list; steps from MetaCyc) (computationally predicted pathway/genome database)

Identifier: MANNOSYL-CHITO-DOLICHOL-BIOSYNTHESIS
Synonyms: mannosyl-chito-dolichol biosynthesis; eukaryotic N-linked glycosylation initial steps; dolichyl-diphosphooligosaccharide biosynthesis and attachment; high-mannose N-glycan biosynthesis
Pathway class: Oligosaccharide Biosynthesis; Protein Glycosylation
Linked pathways: Glc3Man9(GlcNAc)2-[protein] -> protein N-glycosylation (yeast) processing in the ER; UDP-α-D-glucose -> UDP-α-D-glucose biosynthesis; GDP-α-D-mannose -> GDP-mannose biosynthesis; a dolichyl phosphate -> dolichol and dolichyl phosphate biosynthesis
Expected taxonomic range: Eukaryota
References: PMID 11306275, 2657387, 16100113, 9878760, 10336995, 15615718, 11278778, 15686500, 15987956, 15044395, 16100110, 21091511, 15189166, 1323123, 8472892, 6088086, 9451025, 4580884, 11580295, 9405463, 9878828, 9363431, 16878994, 18077451, 15665075, 11442630, 15685223

Summary (from the reference record of this pathway):
N-linked glycosylation is an important process found in eukaryotes and archaea, and very rarely in bacteria. During this process certain oligosaccharides are attached to an asparagine residue in the polypeptide chain of the target protein. It has been shown that the glycosylation is essential for the proper folding of some eukaryotic proteins.

In Eukaryotes, most N-linked oligosaccharides derive from a branched 14-residue sugar (a tetradecasaccharide) precursor that contains 3 glucose, 9 mannose, and 2 N-acetylglucosamine residues, which is attached to a carrier molecule called dolichol phosphate. The structure of this precursor is common to most eukaryotes - animals, plants, most fungi, and the protist Euglena gracilis use this tetradecasaccharide precursor, although other protists are konwn to differ in the composition of the precursor [PMID 6088086, 15665075]. The pathway for the biosynthesis of the precursor is highly conserved.

While archaea use different oligosaccharides and use somewhat different dolichol carriers, the archaeal pathway is in general similar to the eukaryotic one, and there is even sequence similarity between some of the eukaryotic, bacterial and arachaeal glycosyltransferases involved in the process [PMID 9878760] (see for example protein N-glycosylation (Methanococcus voltae)).

The eukaryotic biosynthetic pathway begins with the phosphorylation of dolichol, followed by stepwise addition of sugar residues to form the product dolichyl-diphosphooligosaccharide. This pathway is of particular interest in humans, because defects in the glycosyltransferases involved lead to congenital disorders of glycosylation. The genetic analysis of this pathway in a model organism, the budding yeast Saccharomyces cerevisiae, has helped to elucidate the molecular basis of these disorders (reviewed in [PMID 11306275]). Humanization of the N-glycosylation pathway in yeast may allow production of therapeutically useful glycoproteins. Humanization is necessary because N-glycosylation in yeast is of a higher-mannose type, which would create a shorter glycoprotein half-life in humans [PMID 15685223].

In Saccharomyces cerevisiae, the polyisoprenol dolichol contains 14 to 18 isoprene units, with 15 or 16 as the predominant components ( [PMID 4580884], and reviewed in [PMID 9878760]). It is synthesized from farnesyl diphosphate produced by the mevalonate pathway (see trans, trans-farnesyl diphosphate biosynthesis and dolichol and dolichyl phosphate biosynthesis). Dolichol can be phosphorylated de novo to dolichyl phosphate by the CTP-mediated dolichol kinase, the product of gene SEC59 [PMID 2657387, 1323123]. Dolichyl phosphate can also be regenerated by other reactions (reviewed in [PMID 9878760]).

Dolichyl phosphate is the essential carrier lipid for glycosyl residues. Each of the glycosyl residues is added by a specific glycosyltransferase [PMID 10336995], (in [PMID 15665075, 15044395]), reviewed in [PMID 9878760, 15189166]. The substrate specificity of these enzymes results in a highly ordered assembly of glycosyl residues [PMID 10336995]. In Saccharomyces cerevisiae, Alg (Asparagine-linked glycosylation) mutants of the glycosyltransferases have been isolated and the accumulated dolichyl-diphospho-glycan intermediates analyzed. On the cytosolic side of the endoplasmic reticulum, glycosyltransferase ALG7 adds phospho-N-acetylglucosamine to dolichol-P; ALG13 and ALG14 form a complex that adds N-acetylglucosamine [PMID 16100113, 16100110, 15615718]; ALG1 adds the first mannose residue; ALG2 adds the second and third mannose residues [PMID 16878994]; and ALG11 adds the fourth and fifth mannose residues [PMID 16878994], creating the (mannosyl)5-(N-acetylglucosaminyl)2-diphosphodolichol intermediate [PMID 11278778], (reviewed in [PMID 9878760]). There is evidence that ALG1, ALG2 and ALG11 are physically associated in oligomeric complexes, suggesting a possible regulatory mechanism [PMID 15044395].

After the fifth mannose residue is added, the dolichol-diphospho-glycan is translocated (flipped) into the lumen of the endoplasmic reticulum by a "flippase". It has been initially thought that the flippase is encoded by the RFT1 gene, but that has proven incorrect, and the identity of the flippase is still unknown. Mannosyltransferases in the lumen of the endoplasmic reticulum, ALG3, ALG9, and ALG12 use dolichyl β-D-mannosyl phosphate, synthesized by the product of gene DPM1, as a sugar donor to add other mannose residues. Also in the lumen of the endoplasmic reticulum, dolichyl β-D-glycosyl phosphate, synthesized by ALG5, is the sugar donor to add the three glucose residues via ALG6, ALG8, and ALG10 ( [PMID 15987956] and reviewed in [PMID 9878760]).

Note that the seven sugars added outside the ER are nucleoside-activated, while the seven sugars added inside the lumen are derived from individually charged and flipped phosphodolichol carriers.

This core lipid-linked oligosaccharide, (glucosyl)3(mannosyl)9-(N-acetylglucosaminyl)2-diphosphodolichol ( dolichyl diphosphooligosaccharide), is then transferred by the oligosaccharyl transferase complex (OST) to asparagine residues within the recognition sequence asparagine-x-threonine/serine (N-X-T/S) on nascent polypeptides [PMID 9405463, 11580295]. During the transfer a dolichyl diphosphate is released in the lumen of the endoplasmic reticulum, where it is cleaved by a dolichyl diphosphate phosphatase to a dolichyl phosphate. Mechanisms for recycling of this dolichyl phosphate have been proposed [PMID 18077451].

In higher eukaryotes, further processing of the glycosylated, nascent polypeptide by enzymatic glucose addition and removal serves as a quality control mechanism for improperly folded proteins in the endoplasmic reticulum, although this mechanism appears to be modified in Saccharomyces cerevisiae [PMID 9451025]. Final glycosylation of properly folded proteins occurrs in the golgi (reviewed in [PMID 8472892]). In Saccharomyces cerevisiae, expression of the alg genes may also have a role in regulation of the cell cycle (reviewed in [PMID 9878828]).

Reaction steps:
1. a dolichyl phosphate + UDP-N-acetyl-α-D-glucosamine => N-acetyl-α-D-glucosaminyl-diphosphodolichol + UMP (EC 2.7.8.15; 2.7.8.15-RXN)
2. N-acetyl-α-D-glucosaminyl-diphosphodolichol + UDP-N-acetyl-α-D-glucosamine => N-acetyl-β-D-glucosaminyl-(1→4)-N-acetyl-α-D-glucosaminyl-diphosphodolichol + H+ + UDP (EC 2.4.1.141; 2.4.1.141-RXN)
3. N-acetyl-β-D-glucosaminyl-(1→4)-N-acetyl-α-D-glucosaminyl-diphosphodolichol + GDP-α-D-mannose => β-D-Man-(1→4)-β-D-GlcNAc-(1→4)-α-D-GlcNAc-diphosphodolichol + H+ + GDP (EC 2.4.1.142; 2.4.1.142-RXN)
4. β-D-Man-(1→4)-β-D-GlcNAc-(1→4)-α-D-GlcNAc-diphosphodolichol + GDP-α-D-mannose => α-D-Man-(1→3)-β-D-Man-(1→4)-β-D-GlcNAc-(1→4)-α-D-GlcNAc-diphosphodolichol + H+ + GDP (EC 2.4.1.132; RXN-5462)
5. α-D-Man-(1→3)-β-D-Man-(1→4)-β-D-GlcNAc-(1→4)-α-D-GlcNAc-diphosphodolichol + GDP-α-D-mannose => α-D-Man-(1→3)-[α-D-Man-(1→6)]-α-D-Man-(1→4)-β-D-GlcNAc-(1→4)-α-D-GlcNAc-diphosphodolichol + H+ + GDP (EC 2.4.1.257; RXN-5463)
6. α-D-Man-(1→3)-[α-D-Man-(1→6)]-α-D-Man-(1→4)-β-D-GlcNAc-(1→4)-α-D-GlcNAc-diphosphodolichol + 2 GDP-α-D-mannose => α-D-Man-(1→2)-α-D-Man-(1→2)-α-D-Man-(1→3)-[α-D-Man-(1→6)]-β-D-Man-(1→4)-β-D-GlcNAc-(1→4)-α-D-GlcNAc-diphosphodolichol + 2 GDP + 2 H+ (EC 2.4.1.131; RXN-5464)
7. α-D-Man-(1→2)-α-D-Man-(1→2)-α-D-Man-(1→3)-[α-D-Man-(1→6)]-β-D-Man-(1→4)-β-D-GlcNAc-(1→4)-α-D-GlcNAc-diphosphodolichol [in] => α-D-Man-(1→2)-α-D-Man-(1→2)-α-D-Man-(1→3)-[α-D-Man-(1→6)]-β-D-Man-(1→4)-β-D-GlcNAc-(1→4)-α-D-GlcNAc-diphosphodolichol [out] (RXN-16592)
8. GDP-α-D-mannose + a dolichyl phosphate => a dolichyl β-D-mannosyl phosphate + GDP (EC 2.4.1.83; 2.4.1.83-RXN)
9. a dolichyl β-D-mannosyl phosphate [in] => a dolichyl β-D-mannosyl phosphate [out] (RXN-16594)
10. α-D-Man-(1→2)-α-D-Man-(1→2)-α-D-Man-(1→3)-[α-D-Man-(1→6)]-β-D-Man-(1→4)-β-D-GlcNAc-(1→4)-α-D-GlcNAc-diphosphodolichol + a dolichyl β-D-mannosyl phosphate => α-D-Man-(1→2)-α-D-Man-(1→2)-α-D-Man-(1→3)-[α-D-Man-(1→3)-α-D-Man-(1→6)]-β-D-Man-(1→4)-β-D-GlcNAc-(1→4)-α-D-GlcNAc-diphosphodolichol + a dolichyl phosphate + H+ (EC 2.4.1.258; RXN-5466)
   follows step 7
11. α-D-Man-(1→2)-α-D-Man-(1→2)-α-D-Man-(1→3)-[α-D-Man-(1→3)-α-D-Man-(1→6)]-β-D-Man-(1→4)-β-D-GlcNAc-(1→4)-α-D-GlcNAc-diphosphodolichol + a dolichyl β-D-mannosyl phosphate => α-D-Man-(1→2)-α-D-Man-(1→2)-α-D-Man-(1→3)-[α-D-Man-(1→2)-α-D-Man-(1→3)-α-D-Man-(1→6)]-β-D-Man-(1→4)-β-D-GlcNAc-(1→4)-α-D-GlcNAc-diphosphodolichol + a dolichyl phosphate + H+ (EC 2.4.1.259; RXN-5467)
12. α-D-Man-(1→2)-α-D-Man-(1→2)-α-D-Man-(1→3)-[α-D-Man-(1→2)-α-D-Man-(1→3)-α-D-Man-(1→6)]-β-D-Man-(1→4)-β-D-GlcNAc-(1→4)-α-D-GlcNAc-diphosphodolichol + a dolichyl β-D-mannosyl phosphate => α-D-Man-a-(1→2)-α-D-Man-(1→2)-α-D-Man-(1→3)-[α-D-Man-(1→2)-α-D-Man-(1→3)-[α-D-Man-(1→6)]-α-D-Man-(1→6)]-β-D-Man-(1→4)-β-D-GlcNAc-(1→4)-α-D-GlcNAc-diphosphodolichol + a dolichyl phosphate + H+ (EC 2.4.1.260; RXN-5468)
13. α-D-Man-a-(1→2)-α-D-Man-(1→2)-α-D-Man-(1→3)-[α-D-Man-(1→2)-α-D-Man-(1→3)-[α-D-Man-(1→6)]-α-D-Man-(1→6)]-β-D-Man-(1→4)-β-D-GlcNAc-(1→4)-α-D-GlcNAc-diphosphodolichol + a dolichyl β-D-mannosyl phosphate => α-D-Man-(1→2)-α-D-Man-(1→2)-α-D-Man-(1→3)-[α-D-Man-(1→2)-α-D-Man-(1→3)-[α-D-Man-(1→2)-α-D-Man-(1→6)]-α-D-Man-(1→6)]-β-D-Man-(1→4)-β-D-GlcNAc-(1→4)-α-D-GlcNAc-diphosphodolichol + a dolichyl phosphate + H+ (EC 2.4.1.261; RXN-5469)
14. a dolichyl phosphate + UDP-α-D-glucose => a dolichyl β-D-glucosyl phosphate + UDP (EC 2.4.1.117; 2.4.1.117-RXN)
15. a dolichyl β-D-glucosyl phosphate [in] => a dolichyl β-D-glucosyl phosphate [out] (RXN-16593)
16. α-D-Man-(1→2)-α-D-Man-(1→2)-α-D-Man-(1→3)-[α-D-Man-(1→2)-α-D-Man-(1→3)-[α-D-Man-(1→2)-α-D-Man-(1→6)]-α-D-Man-(1→6)]-β-D-Man-(1→4)-β-D-GlcNAc-(1→4)-α-D-GlcNAc-diphosphodolichol + a dolichyl β-D-glucosyl phosphate => α-D-Glc-(1→3)-α-D-Man-(1→2)-α-D-Man-(1→2)-α-D-Man-(1→3)-[α-D-Man-(1→2)-α-D-Man-(1→3)-[α-D-Man-(1→2)-α-D-Man-(1→6)]-α-D-Man-(1→6)]-β-D-Man-(1→4)-β-D-GlcNAc-(1→4)-α-D-GlcNAc-diphosphodolichol + a dolichyl phosphate + H+ (EC 2.4.1.267; RXN-5470)
   follows step 13
17. α-D-Glc-(1→3)-α-D-Man-(1→2)-α-D-Man-(1→2)-α-D-Man-(1→3)-[α-D-Man-(1→2)-α-D-Man-(1→3)-[α-D-Man-(1→2)-α-D-Man-(1→6)]-α-D-Man-(1→6)]-β-D-Man-(1→4)-β-D-GlcNAc-(1→4)-α-D-GlcNAc-diphosphodolichol + a dolichyl β-D-glucosyl phosphate => α-D-Glc-(1→3)-α-D-Glc-(1→3)-α-D-Man-(1→2)-α-D-Man-(1→2)-α-D-Man-(1→3)-[α-D-Man-(1→2)-α-D-Man-(1→3)-[α-D-Man-(1→2)-α-D-Man-(1→6)]-α-D-Man-(1→6)]-β-D-Man-(1→4)-β-D-GlcNAc-(1→4)-α-D-GlcNAc-diphosphodolichol + a dolichyl phosphate + H+ (EC 2.4.1.265; RXN-5471)
18. α-D-Glc-(1→3)-α-D-Glc-(1→3)-α-D-Man-(1→2)-α-D-Man-(1→2)-α-D-Man-(1→3)-[α-D-Man-(1→2)-α-D-Man-(1→3)-[α-D-Man-(1→2)-α-D-Man-(1→6)]-α-D-Man-(1→6)]-β-D-Man-(1→4)-β-D-GlcNAc-(1→4)-α-D-GlcNAc-diphosphodolichol + a dolichyl β-D-glucosyl phosphate => α-D-Glc-(1→2)-α-D-Glc-(1→3)-α-D-Glc-(1→3)-α-D-Man-(1→2)-α-D-Man-(1→2)-α-D-Man-(1→3)-[α-D-Man-(1→2)-α-D-Man-(1→3)-[α-D-Man-(1→2)-α-D-Man-(1→6)]-α-D-Man-(1→6)]-β-D-Man-(1→4)-β-D-GlcNAc-(1→4)-α-D-GlcNAc-diphosphodolichol + a dolichyl phosphate + H+ (EC 2.4.1.256; RXN-5472)
19. α-D-Glc-(1→2)-α-D-Glc-(1→3)-α-D-Glc-(1→3)-α-D-Man-(1→2)-α-D-Man-(1→2)-α-D-Man-(1→3)-[α-D-Man-(1→2)-α-D-Man-(1→3)-[α-D-Man-(1→2)-α-D-Man-(1→6)]-α-D-Man-(1→6)]-β-D-Man-(1→4)-β-D-GlcNAc-(1→4)-α-D-GlcNAc-diphosphodolichol + a [protein]-L-asparagine => a dolichyl diphosphate + Glc3Man9(GlcNAc)2-[protein] [in] + H+ [in] (EC 2.4.99.18; 2.4.1.119-RXN)

Genes (3): Alg13, CG10166-RA, wol
